Organism: Phyllostachys edulis
Source: MapMan bin assignment (PLAZA 5.0)

Aldolase (2):
PH02Gene41660, PH02Gene44615

Dehydratase (3):
PH02Gene09903, PH02Gene18456, PH02Gene35800

MapMan bin: Amino acid metabolism > degradation > threonine
Identifier: 4.2.5
Parent bin: Amino acid metabolism > degradation
Child terms with annotated genes: Amino acid metabolism > degradation > threonine > threonine aldolase (2); Amino acid metabolism > degradation > threonine > threonine dehydratase (3)
